L-methionine biosynthesis via de novo pathway in Stenotrophomonas maltophilia K279a

Class: Amino-acid biosynthesis. Proteins placed by automatic annotation (unreviewed entries).

Sub-pathway: L-homoserine from L-aspartate
Step 1 of 3: aspartate kinase (EC 2.7.2.4); homoserine dehydrogenase (EC 1.1.1.3). Genes: thrA (Smlt2156, B2FPL2)
  L-aspartate + ATP = 4-phospho-L-aspartate + ADP [RHEA:23776]
  L-homoserine + NAD(+) = L-aspartate 4-semialdehyde + NADH + H(+) [RHEA:15757]
  L-homoserine + NADP(+) = L-aspartate 4-semialdehyde + NADPH + H(+) [RHEA:15761]
Step 2 of 3: aspartate-semialdehyde dehydrogenase (EC 1.2.1.11). Genes: asd (Smlt3427, B2FNZ9)
  L-aspartate 4-semialdehyde + phosphate + NADP(+) = 4-phospho-L-aspartate + NADPH + H(+) [RHEA:24284]
Step 3 of 3: homoserine dehydrogenase (EC 1.1.1.3). Genes: thrA (Smlt3633, B2FQZ6)
  L-homoserine + NAD(+) = L-aspartate 4-semialdehyde + NADH + H(+) [RHEA:15757]
  L-homoserine + NADP(+) = L-aspartate 4-semialdehyde + NADPH + H(+) [RHEA:15761]

Sub-pathway: L-methionine from L-homocysteine (MetH route)
Step 1 of 1: methionine synthase (EC 2.1.1.13). Genes: metH1 (Smlt3177, B2FLB3)
  (6S)-5-methyl-5,6,7,8-tetrahydrofolate + L-homocysteine = (6S)-5,6,7,8-tetrahydrofolate + L-methionine [RHEA:11172]

Not placed at a step:
Other members. Genes: Smlt1168 (B2FSJ2)
